One subsystem of EMBL GEMs Knoellia sinensis KCTC 19936, a genome-scale metabolic model of Knoellia sinensis KCTC 19936: 8 reactions and 6 genes.
The model file names no subsystems; reactions are grouped by the subsystem or pathway that their identifiers have in BiGG, VMH, KEGG or MetaCyc, so a group may be only a fragment of its pathway.

- Acetate + ATP + Coenzyme A → Acetyl-CoA + AMP + Diphosphate in the cytosol. Acetyl-CoA synthetase (EC 6.2.1.1), encoded by WP_035916498.1.
- Acetol + H+ + Nicotinamide adenine dinucleotide phosphate - reduced → (S)-Propane-1,2-diol + Nicotinamide adenine dinucleotide phosphate in the cytosol. Aldose reductase (acetol), no gene assigned.
- Reduced glutathione + D-Lactaldehyde + Nicotinamide adenine dinucleotide ⇌ H+ + (R)-S-Lactoylglutathione + Nicotinamide adenine dinucleotide - reduced in the cytosol. D-Lactaldehyde NAD+ oxidoreductase (glutathione-formylating), encoded by WP_035919324.1.
- L-Lactate + 2 Ferricytochrome c → Pyruvate + 2 Ferrocytochrome c C42H53FeN8O6S2 in the cytosol. L LACD, encoded by WP_035912565.1.
- H+ + Pyruvate → Acetaldehyde + CO2 in the cytosol. Pyruvate decarboxylase (EC 4.1.1.1), encoded by WP_035913842.1.
- Acetaldehyde + H+ + Nicotinamide adenine dinucleotide - reduced → Ethanol + Nicotinamide adenine dinucleotide in the cytosol. Alcohol dehydrogenase  reverse rxn  acetaldehyde   ethanol (EC 1.1.1.71), encoded by WP_035917364.1.
- Ethanol + Nicotinamide adenine dinucleotide ⇌ Acetaldehyde + H+ + Nicotinamide adenine dinucleotide - reduced in the cytosol. Alcohol dehydrogenase (ethanol) (EC 1.1.1.71), encoded by WP_035917364.1.
- H+ + Oxaloacetate → CO2 + Pyruvate in the cytosol. Oxaloacetate decarboxylase (EC 4.1.1.3), encoded by WP_035917805.1.

Genes: WP_035916498.1, WP_035917364.1, WP_035919324.1, WP_035912565.1, WP_035917805.1, WP_035913842.1

Subsystem: Pyruvate metabolism